Organism: Brassica oleracea
Source: MapMan bin assignment (PLAZA 5.0)

Small GTPase (5):
BolC1t01332H, BolC8t50613H, BolC9t55622H, BolC4t25308H, BolC7t43325H

Nucleotide exchange factor (2):
BolC9t59562H, BolC5t33226H

Canonical effector (3):
BolC1t00674H, BolC1t04806H, BolC7t46358H

Plant-specific effector (2):
BolC3t19633H BolC5t31288H

MON1-CCZ1 nucleotide exchange factor complex (4):
BolC4t23802H, BolC8t52011H, BolC6t38125H, BolC3t15507H

MapMan bin: Vesicle trafficking > post-Golgi trafficking > vesicle tethering > RAB5-RAB7-dependent pathway
Identifier: 22.3.4.5
Parent bin: Vesicle trafficking > post-Golgi trafficking > vesicle tethering
Child terms with annotated genes: Vesicle trafficking > post-Golgi trafficking > vesicle tethering > RAB5-RAB7-dependent pathway > small GTPase (RAB5) (5); Vesicle trafficking > post-Golgi trafficking > vesicle tethering > RAB5-RAB7-dependent pathway > RAB5 nucleotide exchange factor (VPS9) (2); Vesicle trafficking > post-Golgi trafficking > vesicle tethering > RAB5-RAB7-dependent pathway > RAB5 canonical effector (EREX) (3); Vesicle trafficking > post-Golgi trafficking > vesicle tethering > RAB5-RAB7-dependent pathway > RAB5 plant-specific effector (PUF2) (2); Vesicle trafficking > post-Golgi trafficking > vesicle tethering > RAB5-RAB7-dependent pathway > MON1-CCZ1 RAB7 nucleotide exchange factor complex (4)
